Bordetella pertussis J447

Carbohydrate-active enzymes of this genome, by CAZy family (locus or protein name [GenBank protein]).
Taxonomy ID: 520
Lineage: cellular organisms; Bacteria; Pseudomonadati; Pseudomonadota; Betaproteobacteria; Burkholderiales; Alcaligenaceae; Bordetella
Glycoside Hydrolases (GH) in 22 proteins; GlycosylTransferases (GT) in 31 proteins; Carbohydrate Esterases (CE) in 2 proteins; Carbohydrate-Binding Modules (CBM) in 7 proteins

GH3 (1): BH372_10550 [AOY27897.1]
GH13 (4): BH372_06665 [AOY29693.1]; BH372_06635 [AOY29692.1]; BH372_06675 (fragment) [AOY27253.1]; BH372_06670 [AOY27252.1]
GH23 (2): BH372_16220 [AOY29821.1]; BH372_05345 [AOY27032.1]
GH23+CBM50+CBM50 (1): BH372_17065 [AOY29025.1]
GH24 (1): BH372_03580 [AOY26729.1]
GH31 (1): BH372_14855 [AOY28647.1]
GH73 (1): BH372_06915 [AOY27294.1]
GH77 (1): BH372_06640 (fragment) [AOY27247.1]
GH102 (1): BH372_17335 [AOY29073.1]
GH103 (2): BH372_11720 [AOY28101.1]; BH372_04835 [AOY26950.1]
GHnc (3): BH372_10210 [AOY27843.1]; BH372_17745 [AOY29138.1]; BH372_09370 [AOY27710.1]
GT2 (4): BH372_02130 [AOY26470.1]; BH372_08735 [AOY27606.1]; BH372_17180 [AOY29044.1]; BH372_09840 [AOY27784.1]
GT4 (13): BH372_19625 [AOY29475.1]; BH372_16705 [AOY28963.1]; BH372_12310 (TviE) [AOY28199.1]; BH372_08755 [AOY27610.1]; BH372_19345 [AOY29425.1]; BH372_16725 [AOY28967.1]; BH372_16710 [AOY28964.1]; BH372_00465 [AOY26174.1]; BH372_08740 [AOY27607.1]; BH372_00450 [AOY26171.1]; BH372_16265 [AOY28887.1]; BH372_16715 [AOY28965.1]; BH372_08725 [AOY27604.1]
GT9 (2): BH372_00490 [AOY26179.1]; BH372_08770 [AOY27613.1]
GT19 (1): BH372_07800 [AOY27442.1]
GT28 (1): BH372_16010 [AOY28848.1]
GT30 (1): BH372_00495 [AOY26180.1]
GT51 (4): BH372_01660 [AOY26382.1]; BH372_14555 [AOY29803.1]; BH372_04685 [AOY26924.1]; BH372_19260 [AOY29411.1]
GT104 (1): BH372_10190 [AOY27839.1]
GT107+GT107 (1): BH372_12285 [AOY28194.1]
GT119 (2): BH372_16015 [AOY28849.1]; BH372_01920 [AOY26431.1]
GT121 (1): BH372_13150 [AOY28352.1]
CE4+GH153 (1): BH372_09845 [AOY27785.1]
CE11 (1): BH372_15980 [AOY28842.1]
CBM48+GH13 (3): BH372_06650 [AOY27249.1]; BH372_06655 [AOY27250.1]; BH372_06660 [AOY27251.1]
CBM50 (3): BH372_19435 [AOY29441.1]; BH372_11840 [AOY28122.1]; BH372_15490 [AOY28758.1]